One subsystem of Gemmobacter-aquarius (paromita98/RECONSTRUCTION-OF-GENOME-SCALE-METABOLIC-MODEL), a genome-scale metabolic model of Paragemmobacter aquarius: 46 reactions and 2 genes.

- NAD + (S)-3-Hydroxybutyryl-CoA ⇌ H+ + NADH + Acetoacetyl-CoA in the cytosol. (S)-3-Hydroxybutanoyl-CoA:NAD+ oxidoreductase (EC 1.1.1.35), encoded by NZ_CP028918_1_3273665_3275830. KEGG R01975; MetaNetX MNXR100541.
- 3-Hydroxypropanoyl-CoA ⇌ H2O + Acrylyl-CoA in the cytosol. 3-Hydroxypropionyl-CoA hydro-lyase (EC 4.2.1.17), encoded by NZ_CP028918_1_3273665_3275830. KEGG R03045; MetaNetX MNXR100691.
- 3-Hydroxyisovaleryl-CoA ⇌ H2O + H+ + Dimethylacryloyl-CoA in the cytosol. 3-Hydroxyisopentyl-CoA hydro-lyase (EC 4.2.1.17), encoded by NZ_CP028918_1_3273665_3275830. KEGG R04137; MetaNetX MNXR97882.
- (S)-3-Hydroxydodecanoyl-CoA ⇌ H2O + (2E)-Dodecenoyl-CoA in the cytosol. (S)-3-Hydroxydodecanoyl-CoA hydro-lyase (EC 4.2.1.17), encoded by NZ_CP028918_1_3273665_3275830. KEGG R04170; MetaNetX MNXR97890.
- 2-methyl-3-hydroxy-butyryl-CoA ⇌ H2O + Tiglyl-CoA in the cytosol. (2S,3S)-3-Hydroxy-2-methylbutanoyl-CoA hydro-liase (EC 4.2.1.17), encoded by NZ_CP028918_1_3273665_3275830. KEGG R04204; MetaNetX MNXR97894.
- H2O + H+ + Tiglyl-CoA ⇌ 3-Hydroxy-2-methyl-butyryl-CoA in the cytosol. Enoyl-CoA-hydratase-1 (EC 4.2.1.17), encoded by NZ_CP028918_1_3273665_3275830.
- H2O + Methacrylyl-CoA ⇌ (S)-3-Hydroxyisobutyryl-CoA in the cytosol. (S)-3-Hydroxyisobutyryl-CoA hydro-lyase (EC 4.2.1.17), encoded by NZ_CP028918_1_3273665_3275830. MetaNetX MNXR97885.
- NAD + (S)-3-Hydroxyhexadecanoyl-CoA ⇌ H+ + NADH + 3-Oxopalmitoyl-CoA in the cytosol. (S)-3-Hydroxyhexadecanoyl-CoA:NAD+ oxidoreductase (EC 1.1.1.35), encoded by NZ_CP028918_1_3273665_3275830. KEGG R04737; MetaNetX MNXR100548.
- (S)-3-Hydroxyhexadecanoyl-CoA ⇌ H2O + (2E)-Hexadecenoyl-CoA in the cytosol. (S)-3-Hydroxyhexadecanoyl-CoA hydro-lyase (EC 4.2.1.17), encoded by NZ_CP028918_1_3273665_3275830. KEGG R04738; MetaNetX MNXR97892.
- NAD + (S)-3-Hydroxydodecanoyl-CoA ⇌ H+ + NADH + 3-Oxododecanoyl-CoA in the cytosol. (S)-3-Hydroxydodecanoyl-CoA:NAD+ oxidoreductase (EC 1.1.1.35), encoded by NZ_CP028918_1_3273665_3275830. KEGG R04741; MetaNetX MNXR100546.
- NAD + (S)-Hydroxydecanoyl-CoA ⇌ H+ + NADH + 3-Oxodecanoyl-CoA in the cytosol. (S)-Hydroxydecanoyl-CoA:NAD+ oxidoreductase (EC 1.1.1.35), encoded by NZ_CP028918_1_3273665_3275830. KEGG R04743; MetaNetX MNXR100545.
- (S)-Hydroxydecanoyl-CoA ⇌ H2O + (2E)-Decenoyl-CoA in the cytosol. (S)-Hydroxydecanoyl-CoA hydro-lyase (EC 4.2.1.17), encoded by NZ_CP028918_1_3273665_3275830. KEGG R04744; MetaNetX MNXR97889.
- NAD + (S)-Hydroxyoctanoyl-CoA ⇌ H+ + NADH + 3-Oxooctanoyl-CoA in the cytosol. (S)-Hydroxyoctanoyl-CoA:NAD+ oxidoreductase (EC 1.1.1.35), encoded by NZ_CP028918_1_3273665_3275830. KEGG R04745; MetaNetX MNXR100544.
- (S)-Hydroxyoctanoyl-CoA ⇌ H2O + (2E)-Octenoyl-CoA in the cytosol. (S)-Hydroxyoctanoyl-CoA hydro-lyase (EC 4.2.1.17), encoded by NZ_CP028918_1_3273665_3275830. KEGG R04746; MetaNetX MNXR97888.
- NAD + (S)-Hydroxyhexanoyl-CoA ⇌ H+ + NADH + 3-Oxohexanoyl-CoA in the cytosol. (S)-Hydroxyhexanoyl-CoA:NAD+ oxidoreductase (EC 1.1.1.35), encoded by NZ_CP028918_1_3273665_3275830. KEGG R04748; MetaNetX MNXR100543.
- (S)-Hydroxyhexanoyl-CoA ⇌ H2O + (2E)-Hexenoyl-CoA in the cytosol. (S)-Hydroxyhexanoyl-CoA hydro-lyase (EC 4.2.1.17), encoded by NZ_CP028918_1_3273665_3275830. KEGG R04749; MetaNetX MNXR97886.
- NAD + 3alpha,7alpha,24-Trihydroxy-5beta-cholestanoyl-CoA ⇌ H+ + NADH + 3alpha,7alpha-Dihydroxy-5beta-24-oxocholestanoyl-CoA in the cytosol. 3alpha,7alpha,24-trihydroxy-5beta-cholestanoyl-CoA:NAD+ oxidoreductase (EC 1.1.1.35), encoded by NZ_CP028918_1_3273665_3275830. KEGG R04810; MetaNetX MNXR109134.
- NAD + 3alpha,7alpha,12alpha,24-Tetrahydroxy-5beta-cholestanoyl-CoA ⇌ H+ + NADH + 3alpha,7alpha,12alpha-Trihydroxy-5beta-24-oxocholestanoyl-CoA in the cytosol. 3alpha,7alpha,12alpha,24-tetrahydroxy-5beta-cholestanoyl-CoA:NAD+ oxidoreductase (EC 1.1.1.35), encoded by NZ_CP028918_1_3273665_3275830. KEGG R04812; MetaNetX MNXR109136.
- NAD + (24R,25R)-3alpha,7alpha,12alpha,24-Tetrahydroxy-5beta-cholestan-26- oyl-CoA ⇌ H+ + NADH + 3alpha,7alpha,12alpha-Trihydroxy-5beta-24-oxocholestanoyl-CoA in the cytosol. 3alpha,7alpha,12alpha,24-tetrahydroxy-5beta-cholestanoyl-CoA:NAD+ oxidoreductase (EC 1.1.1.35), encoded by NZ_CP028918_1_3273665_3275830.
- NAD + (Hydroxymethylphenyl)succinyl-CoA ⇌ H+ + NADH + Benzoylsuccinyl-CoA in the cytosol. (3S)-3-Hydroxyacyl-CoA:NAD+ oxidoreductase (EC 1.1.1.35), encoded by NZ_CP028918_1_3273665_3275830. KEGG R05575; MetaNetX MNXR109693.
- H2O + cis-2-Methyl-5-isopropylhexa-2,5-dienoyl-CoA ⇌ 3-Hydroxy-2,6-dimethyl-5-methylene-heptanoyl-CoA in the cytosol. cis-2-Methyl-5-isopropylhexa-2,5-dienoyl-CoA hydro-lyase (EC 4.2.1.17), encoded by NZ_CP028918_1_3273665_3275830. KEGG R06411; MetaNetX MNXR110228.
- H2O + trans-2-Methyl-5-isopropylhexa-2,5-dienoyl-CoA ⇌ 3-Hydroxy-2,6-dimethyl-5-methylene-heptanoyl-CoA in the cytosol. trans-2-Methyl-5-isopropylhexa-2,5-dienoyl-CoA hydro-lyase (EC 4.2.1.17), encoded by NZ_CP028918_1_3273665_3275830. KEGG R06412; MetaNetX MNXR110229.
- H+ + NADH + 3-Oxoadipyl-CoA → NAD + (3S)-3-Hydroxyadipyl-CoA in the cytosol. (S)-3-hydroxyacyl-CoA:NAD+ oxidoreductase (EC 1.1.1.35), encoded by NZ_CP028918_1_3273665_3275830. KEGG R06941; MetaNetX MNXR100555.
- H2O + 5-Carboxy-2-pentenoyl-CoA ⇌ H+ + (3S)-3-Hydroxyadipyl-CoA in the cytosol. (3S)-3-hydroxyacyl-CoA hydro-lyase (EC 4.2.1.17), encoded by NZ_CP028918_1_3273665_3275830. MetaNetX MNXR110666.
- NAD + (S)-3-Hydroxyacyl-CoA ⇌ H+ + NADH + 3-Oxoacyl-CoA in the cytosol. (3S)-3-Hydroxyacyl-CoA:NAD+ oxidoreductase (EC 1.1.1.35), encoded by NZ_CP028918_1_3273665_3275830. KEGG R01778; MetaNetX MNXR100551.
- (S)-3-Hydroxyacyl-CoA ⇌ H2O + trans-2-Enoyl-CoA in the cytosol. (3S)-3-Hydroxyacyl-CoA hydro-lyase (EC 4.2.1.17), encoded by NZ_CP028918_1_3273665_3275830. KEGG R02685; MetaNetX MNXR107667.
- (R)-3-Hydroxyacyl-CoA ⇌ H2O + cis-2,3-Dehydroacyl-CoA in the cytosol. (3R)-3-Hydroxyacyl-CoA hydro-lyase (EC 4.2.1.17), encoded by NZ_CP028918_1_3273665_3275830. KEGG R03224; MetaNetX MNXR108030.
- H+ + NADH + 3-Oxotetradecanoyl-CoA → NAD + (S)-3-Hydroxytetradecanoyl-CoA in the cytosol. (S)-3-Hydroxytetradecanoyl-CoA:NAD+ oxidoreductase (EC 1.1.1.35), encoded by NZ_CP028918_1_3273665_3275830. KEGG R04739; MetaNetX MNXR100547.
- (S)-3-Hydroxytetradecanoyl-CoA ⇌ H2O + (2E)-Tetradecenoyl-CoA in the cytosol. (S)-3-Hydroxytetradecanoyl-CoA hydro-lyase (EC 4.2.1.17), encoded by NZ_CP028918_1_3273665_3275830. KEGG R04740; MetaNetX MNXR97891.
- 3-Hydroxy-OPC8-CoA ⇌ H2O + trans-2-Enoyl-OPC8-CoA in the cytosol. rxn07679 (EC 4.2.1.17), encoded by NZ_CP028918_1_3273665_3275830. KEGG R07889; MetaNetX MNXR111472.
- NAD + 3-Hydroxy-OPC8-CoA ⇌ H+ + NADH + 3-Oxo-OPC8-CoA in the cytosol. rxn07680 (EC 1.1.1.35), encoded by NZ_CP028918_1_3273665_3275830. KEGG R07890; MetaNetX MNXR111473.
- 3-Hydroxy-OPC6-CoA ⇌ H2O + trans-2-Enoyl-OPC6-CoA in the cytosol. rxn07683 (EC 4.2.1.17), encoded by NZ_CP028918_1_3273665_3275830. KEGG R07893; MetaNetX MNXR111476.
- NAD + 3-Hydroxy-OPC6-CoA ⇌ H+ + NADH + 3-Oxo-OPC6-CoA in the cytosol. rxn07684 (EC 1.1.1.35), encoded by NZ_CP028918_1_3273665_3275830. KEGG R07894; MetaNetX MNXR111477.
- 3-Hydroxy-OPC4-CoA ⇌ H2O + trans-2-Enoyl-OPC4-CoA in the cytosol. rxn07687 (EC 4.2.1.17), encoded by NZ_CP028918_1_3273665_3275830. KEGG R07897; MetaNetX MNXR111480.
- NAD + 3-Hydroxy-OPC4-CoA ⇌ H+ + NADH + 3-Oxo-OPC4-CoA in the cytosol. rxn07688 (EC 1.1.1.35), encoded by NZ_CP028918_1_3273665_3275830. KEGG R07898; MetaNetX MNXR111481.
- H2O + (2E)-5-Methylhexa-2,4-dienoyl-CoA ⇌ 3-Hydroxy-5-methylhex-4-enoyl-CoA in the cytosol. 3-hydroxy-5-methylhex-4-enoyl-CoA hydro-lyase (EC 4.2.1.17), encoded by NZ_CP028918_1_3273665_3275830. KEGG R08093; MetaNetX MNXR111672.
- NAD + 3-Hydroxy-5-methylhex-4-enoyl-CoA ⇌ H+ + NADH + 5-Methyl-3-oxo-4-hexenoyl-CoA in the cytosol. 3-hydroxy-5-methylhex-4-enoyl-CoA:NAD+ oxidoreductase (EC 1.1.1.35), encoded by NZ_CP028918_1_3273665_3275830. KEGG R08094; MetaNetX MNXR111673.
- (S)-3-Hydroxyoctadecanoyl-CoA ⇌ H2O + (2E)-Octadecenoyl-CoA in the cytosol. 3-hydroxyacyl-CoA dehydratase (3-hydroxyoctadecanoyl-CoA) (EC 4.2.1.17), encoded by NZ_CP028918_1_3273665_3275830.
- NAD + (S)-3-Hydroxyoctadecanoyl-CoA → H+ + NADH + 3-Oxostearoyl-CoA in the cytosol. 3-hydroxyacyl-CoA dehydrogenase (3-oxooctadecanoyl-CoA) (EC 1.1.1.35), encoded by NZ_CP028918_1_3273665_3275830.
- H+ + O2 + strcoa → H2O2 + (2E)-Octadecenoyl-CoA in the cytosol. acyl-CoA oxidase (octadecanoyl-CoA), peroxisomal (EC 1.3.3.6), encoded by NZ_CP028918_1_1458708_1457545.
- O2 + Palmitoyl-CoA → H2O2 + (2E)-Hexadecenoyl-CoA in the cytosol. acyl-CoA oxidase (hexadecanoyl-CoA), peroxisomal (EC 1.3.3.6), encoded by NZ_CP028918_1_1458708_1457545.
- O2 + Myristoyl-CoA → H2O2 + (2E)-Tetradecenoyl-CoA in the cytosol. acyl-CoA oxidase (EC 1.3.3.6), encoded by NZ_CP028918_1_1458708_1457545.
- O2 + Lauroyl-CoA → H2O2 + (2E)-Dodecenoyl-CoA in the cytosol. acyl-CoA oxidase (dodecanoyl-CoA), peroxisomal (EC 1.3.3.6), encoded by NZ_CP028918_1_1458708_1457545.
- O2 + Decanoyl-CoA → H2O2 + (2E)-Decenoyl-CoA in the cytosol. acyl-CoA oxidase (decanoyl-CoA), peroxisomal (EC 1.3.3.6), encoded by NZ_CP028918_1_1458708_1457545.
- H2O + H+ + Methacrylyl-CoA ⇌ 3-Hydroxyisobutyryl-CoA in the cytosol. Enoyl-CoA hydratase (EC 4.2.1.17), encoded by NZ_CP028918_1_3273665_3275830.
- NAD + (2R)-3-hydroxy-2-methylpropanoate ⇌ H+ + NADH + (2S)-2-methyl-3-oxopropanoate in the cytosol. 3-Hydroxy-2-methylpropanoate:NAD+ oxidoreductase (EC 1.1.1.35), encoded by NZ_CP028918_1_3273665_3275830.

Subsystem: methyl ketone biosynthesis (engineered)